Organism: Herbiconiux flava. Proteins placed by automatic annotation (unreviewed entries).

Member: 3-hydroxyacyl-CoA dehydrogenase (EC 1.1.1.35). Genes: BJ984_002675 (A0A852SRM9)
  a (3S)-3-hydroxyacyl-CoA + NAD(+) = a 3-oxoacyl-CoA + NADH + H(+) [RHEA:22432]

Pathway: fatty acid beta-oxidation (lipid metabolism) in Herbiconiux flava.
